Organism: Halorubrum vacuolatum. Proteins placed by automatic annotation (unreviewed entries).

Sub-pathway: sirohydrochlorin from precorrin-2
Step 1 of 1: precorrin-2 dehydrogenase (EC 1.3.1.76). Genes: SAMN06264855_101357 (A0A238UTJ4)
  precorrin-2 + NAD(+) = sirohydrochlorin + NADH + 2 H(+) [RHEA:15613]

Pathway: siroheme biosynthesis (porphyrin-containing compound metabolism) in Halorubrum vacuolatum.
